DNA replication in Cellulomonas triticagri

Class: Genetic information processing. Proteins placed by automatic annotation (unreviewed entries).

Member: ribonucleoside-diphosphate reductase (EC 1.17.4.1). Genes: nrdF (EBM89_09250, A0A3M2JBU1), nrdE (EBM89_09245, A0A3M2JFD1)
  a 2'-deoxyribonucleoside 5'-diphosphate + [thioredoxin]-disulfide + H2O = a ribonucleoside 5'-diphosphate + [thioredoxin]-dithiol [RHEA:23252]
